Target: Tmprss7
Organism: Mus musculus (translated from human by orthology)
Evidence: text mining, prediction, high-throughput screens or automatic expansion of pathway diagrams; not curated as such by hand
Identifier: Q8BIK6
Protein name: Transmembrane protease serine 7

Text-mined or predicted regulation:
- Transcription factors without a cited paper, each regulates transcription of Tmprss7: Ctcf, Foxa1, Gata2, Gata3, Stat1, Tfap2c, Tp53 [PAZAR, DoRothEA confidence D]